Organism: Manihot esculenta
Source: CassavaCyc enzyme list, placed on PMN pathways by enzyme name (computationally predicted pathway/genome database)

Reaction steps:
1. a tetrahydrofolate + n-1 H2O => 5,6,7,8-tetrahydrofolate + n-1 L-glutamate (EC 3.4.19.9)
   enzyme: Folatepolyglutamate(n), encoded by Manes.15G096800, Manes.03G099600
   follows step 2
2. a folylpolyglutamate(n) + L-glutamate + ATP => a folylpolyglutamate(n) + phosphate + ADP (EC 6.3.2.17)
   no enzyme is linked to this step in the database

Genes (2): Manes.15G096800, Manes.03G099600

This is the pathway folate polyglutamylation II

Identifier: PWY-2161B-PMN
Pathway class: Folate Biosynthesis
Linked pathways: tetrahydrofolate biosynthesis II

Summary (from the reference record of this pathway):
General background: Folates represent key compounds involved in one-carbon metabolism including the biosynthesis of methionine, purines, thymidylate and panthotenate [PMID 11337394]. In general, tetrahydrofolates have a γ-linked polyglutamyl tail with up to seven residues linked to the first glutamate which are subject to ongoing synthesis and turnover [PMID 11960743]. The polyglutamyl tail has been discussed as critical pre-condition for enzyme activity; whereas in contrast to that most carriers prefer monoglutamates [PMID 11310973] About the pathway: There are two enzymes involved in this pathway, the folylpolyglutamate synthase that catalyzes the conversion of folates to polyglutamates and the γ-glutamyl hydrolase (also referred to as pteroyl-γ-glutamyl hydrolase that catalyzes the opposite reaction. Both folypolylglutamate synthase and γ-glutamyl hydrolase exist in Arabidopsis as small gene families. Three cDNA's encoded for folylpolyglutamate synthetase activity (FPGS) but did not exhibit any dihydrofolate synthetase activity (DHFS). The FPGS in generating the polyglutamylated isoforms prevent the transport of unconjugated tetrahydrofolates and process their cell-compartment-dependent biosynthesis [PMID 11752472]. The γ-glutamyl hydrolase has been shown to exist in Arabidopsis in a small family of genes that are tandemly arranged on chromosome 1. Two out of those three genes encoding for the hydrolase have been recombinant expressed and partially characterized in E. coli. They differ in terms of their cleavage pattern indicating that they may complement each other in hydrolyzing the polyglutamyl tail in vivo [PMID 15961386]. It is also interesting to notice the finding that folate deglutamylation may occur extracellularly in plants although the physiological meaning remains to be determined [PMID 8912628].
